Organism: Theobroma cacao

Inferred computationally, by protein orthology, from the curated rice pathway; names of forms and residue numbers follow that pathway's proteins.

Steps (the source gives no order):

1. trans-zeatin+UDP-D-glucose->trans-zeatin-9-N-glucoside+UDP
trans-zeatin + UDP-Glc -> trans-zeatin-9-N-glucoside + UDP
Compartment: cytosol
Where:
  UDP-Glc = UDP-alpha-D-glucose(2-)
  trans-zeatin-9-N-glucoside = 9-(alpha-D-glucosyl)-trans-zeatin

2. dihydrozeatin+UDP-D-glucose->dihydrozeatin-9-N-glucoside+UDP
dihydrozeatin + UDP-Glc -> dihydrozeatin-9-N-glucoside + UDP
Compartment: cytosol
Where:
  dihydrozeatin-9-N-glucoside = 9-(alpha-D-glucosyl)dihydrozeatin

3. isopentenyladenine+UDP-D-glucose->isopentenyladenine-9-N-glucoside+UDP
isopentenyladenine + UDP-Glc -> isopentenyladenine-9-N-glucoside + UDP
Compartment: cytosol
Catalysed by: UDP glucosyltransferase, hexosyltransferase activity (EC 2.4.1)
Where:
  isopentenyladenine = N(6)-dimethylallyladenine
  isopentenyladenine-9-N-glucoside = 9-(alpha-D-glucosyl)-N(6)-isopentenyladenine
  UDP glucosyltransferase = any of Homologues of cytokinin-N-glucosyltransferase (LOC_OS07G13800.1), Homologues of UDP-glucoronosyl and UDP-glucosyl transferase domain containing protein (LOC_OS07G13770.1), TCM_022340
  Homologues of cytokinin-N-glucosyltransferase (LOC_OS07G13800.1) = any of TCM_042641, TCM_041745, TCM_041727, TCM_042640, TCM_041715, TCM_042636, TCM_041725
  Homologues of UDP-glucoronosyl and UDP-glucosyl transferase domain containing protein (LOC_OS07G13770.1) = any of TCM_042641, TCM_041745, TCM_041727, TCM_041715, TCM_042636, TCM_041725

4. benzyladenine+UDP-D-glucose->benzyladenine-9-N-glucoside+UDP
benzyladenine + UDP-Glc -> benzyladenine-9-N-glucoside + UDP
Compartment: cytosol
Where:
  benzyladenine = N-benzyladenine
  benzyladenine-9-N-glucoside = N-benzyl-9-(alpha-D-glucosyl)adenine

5. kinetin+UDP-D-glucose->kinetin-9-N-glucoside+UDP
kinetin + UDP-Glc -> kinetin-9-N-glucoside + UDP
Compartment: cytosol
Where:
  kinetin-9-N-glucoside = 9-(alpha-D-glucosyl)kinetin

6. cis-zeatin+UDP-D-glucose->cis-zeatin-9-N-glucoside+UDP
cis-zeatin + UDP-Glc -> cis-zeatin-9-N-glucoside + UDP
Compartment: cytosol
Where:
  cis-zeatin-9-N-glucoside = 9-(alpha-D-glucosyl)-cis-zeatin

Participating genes (8): TCM_022340, TCM_041715, TCM_041725, TCM_041727, TCM_041745, TCM_042636, TCM_042640, TCM_042641

These steps make up the pathway: Cytokinins 9-N-glucoside biosynthesis
Plant Reactome R-TCA-1119375; GO: cytokinin biosynthetic process (GO:0009691)

Parent pathway: Hormone signaling, transport, and metabolism